Path2Models BMID000000141336: Nicotinate and nicotinamide metabolism
Organism: Ricinus communis
18 reactions and 16 genes.
The model assigns no subsystems; reactions are grouped by the KEGG pathway of their KEGG reaction, so a group may be only a fragment of its pathway. Arrows are two-way because the pipeline did not curate directions.

reaction | equation | compartment | EC | gene rule | PMID
L-aspartate:oxygen oxidoreductase | H(+) + hydrogen peroxide + Iminoaspartate <=> dioxygen + L-aspartate(1-) | intracellular | 1.4.3.16 | LOC8271331 [RCOM_0850500] | -
L-aspartate:NADP+ oxidoreductase (deaminating) | H(+) + H(+) + Iminoaspartate + NADPH <=> L-aspartate(1-) + NADP(+) | intracellular | 1.4.1.21 | LOC8271331 [RCOM_0850500] | -
L-aspartate:NAD+ oxidoreductase (deaminating) | H(+) + H(+) + NADH(2-) + Iminoaspartate <=> L-aspartate(1-) + NAD(+) | intracellular | 1.4.1.21 | LOC8271331 [RCOM_0850500] | -
Deamido-NAD+:L-glutamine amido-ligase (AMP-forming) | H2O + ATP + deamido-NAD(2-) + L-glutamine zwitterion <=> H(+) + diphosphate(3-) + AMP + NAD(+) + L-glutamate | intracellular | 6.3.1.5, 6.3.5.1 | LOC8286263 [RCOM_1312290] or LOC8286264 [RCOM_1312400] or LOC8286266 [RCOM_1312520] | -
NAD+ phosphohydrolase | H2O + NAD(+) <=> 2 H(+) + AMP + beta-nicotinamide D-ribonucleotide | intracellular | 3.6.1.22, 3.6.1.9, 6.5.1.2 | LOC8275852 [RCOM_0221070] | -
ATP:nicotinamide-nucleotide adenylyltransferase | H(+) + ATP + beta-nicotinamide D-ribonucleotide <=> diphosphate(3-) + NAD(+) | intracellular | 2.7.7.1, 2.7.7.18 | LOC8284400 [RCOM_0521840] | -
ATP:NAD+ 2'-phosphotransferase | H(+) + NADP(+) + ADP <=> ATP + NAD(+) | intracellular | 2.7.1.23 | LOC8274315 [RCOM_1578630] | -
deamido-NAD+:ammonia ligase (AMP-forming) | H(+) + diphosphate(3-) + AMP + NAD(+) <=> NH4(+) + ATP + deamido-NAD(2-) | intracellular | 6.3.1.5, 6.3.5.1 | LOC8286263 [RCOM_1312290] or LOC8286264 [RCOM_1312400] or LOC8286266 [RCOM_1312520] | -
Deamino-NAD+ nucleotidohydrolase | H2O + deamido-NAD(2-) <=> 2 H(+) + AMP + nicotinate beta-D-ribonucleotide | intracellular | 3.6.1.22, 3.6.1.9 | LOC8275852 [RCOM_0221070] | -
Nicotinate-nucleotide:pyrophosphate phosphoribosyltransferase (carboxylating) | 2 H(+) + 5-phosphoribosyl diphosphate + quinolinate(2-) <=> diphosphate(3-) + CO(2) + nicotinate beta-D-ribonucleotide | intracellular | 2.4.2.19 | LOC8258180 [RCOM_0842640] or LOC8258181 [RCOM_0842650] | -
Nicotinate D-ribonucleotide phosphohydrolase | nicotinate beta-D-ribonucleotide + H2O <=> beta-D-ribosylnicotinate + phosphate | intracellular | 3.1.3.5 | LOC8284711 [RCOM_0655460] or LOC8280933 [RCOM_0912250] or LOC8277603 [RCOM_0945550] or LOC8272562 [RCOM_1047170] | -
nicotinate D-ribonucleoside ribohydrolase | H(+) + nicotinate + beta-D-ribose <=> beta-D-ribosylnicotinate + H2O | intracellular | 3.2.2.3 | LOC8267175 [RCOM_0515660] | -
ATP:nicotinamide-nucleotide adenylyltransferase | H(+) + nicotinate beta-D-ribonucleotide + ATP <=> diphosphate(3-) + deamido-NAD(2-) | intracellular | 2.7.7.1, 2.7.7.18 | LOC8284400 [RCOM_0521840] | -
Nicotinate D-ribonucleotide:diphosphate phosphoribosyltransferase | H(+) + nicotinate + 5-phosphoribosyl diphosphate <=> diphosphate(3-) + nicotinate beta-D-ribonucleotide | intracellular | 2.4.2.11 | LOC8289458 [RCOM_1409980] | -
NADPH:NAD+ oxidoreductase | NADPH + NAD(+) <=> NADH(2-) + NADP(+) | intracellular | 1.6.1.1, 1.6.1.2 | LOC8274315 [RCOM_1578630] | -
Nicotinamide ribonucleotide phosphohydrolase | H2O + beta-nicotinamide D-ribonucleotide <=> beta-nicotinamide D-riboside + phosphate | intracellular | 3.1.3.5 | LOC8284711 [RCOM_0655460] or LOC8280933 [RCOM_0912250] or LOC8277603 [RCOM_0945550] or LOC8272562 [RCOM_1047170] | -
N-ribosylnicotinamide ribohydrolase | H(+) + nicotinamide + beta-D-ribose <=> beta-nicotinamide D-riboside + H2O | intracellular | 3.2.2.1, 3.2.2.3 | LOC8267175 [RCOM_0515660] | -
glycerone phosphate:iminosuccinate alkyltransferase (cyclizing) | Iminoaspartate + glycerone phosphate <=> 2 H2O + quinolinate(2-) + phosphate | intracellular | 2.5.1.72 | RCOM_1508300 | -